One subsystem of EMBL GEMs Desulfobacter postgatei 2ac9, a genome-scale metabolic model of Desulfobacter postgatei 2ac9: 20 reactions and 32 genes.
The model file names no subsystems; reactions are grouped by the subsystem or pathway that their identifiers have in BiGG, VMH, KEGG or MetaCyc, so a group may be only a fragment of its pathway.

- D-Glycerate 2-phosphate <-> H2O + Phosphoenolpyruvate in the cytosol. Enolase (EC 4.2.1.11), encoded by WP_004074478.1.
- ADP + H+ + Phosphoenolpyruvate -> ATP + Pyruvate in the cytosol. Pyruvate kinase (EC 2.7.1.40), encoded by WP_004072592.1 or WP_004073464.1.
- ATP + H2O + Pyruvate -> AMP + 2 H+ + Phosphoenolpyruvate + Phosphate in the cytosol. Phosphoenolpyruvate synthase (EC 2.7.9.2), encoded by WP_004070433.1 or WP_004071139.1.
- D-Fructose 6-phosphate <-> Dihydroxyacetone + Glyceraldehyde 3-phosphate in the cytosol. Fructose 6-phosphate aldolase (EC 4.1.2), no gene assigned.
- D-Fructose 1,6-bisphosphate <-> Dihydroxyacetone phosphate + Glyceraldehyde 3-phosphate in the cytosol. Fructose-bisphosphate aldolase (EC 4.1.2.13), encoded by WP_004071145.1 or WP_004073722.1 or WP_004073937.1.
- Dihydroxyacetone phosphate <-> Glyceraldehyde 3-phosphate in the cytosol. Triose-phosphate isomerase (EC 5.3.1.1), encoded by WP_004071986.1 or WP_004073759.1.
- Glyceraldehyde 3-phosphate + NAD+ + Phosphate <-> 3-Phospho-D-glyceroyl phosphate + H+ + NADH in the cytosol. Glyceraldehyde-3-phosphate dehydrogenase (EC 1.2.1.59), encoded by WP_004070430.1 or WP_004071988.1 or WP_004072318.1.
- 3-Phospho-D-glyceroyl phosphate + H+ + NADPH -> Glyceraldehyde 3-phosphate + NADP+ + Phosphate in the cytosol. Glyceraldehyde-3-phosphate dehydrogenase (NAD(P)+) (phosphorylating) (EC 1.2.1.59), encoded by WP_004070430.1.
- 3-Phospho-D-glycerate + ATP <-> 3-Phospho-D-glyceroyl phosphate + ADP in the cytosol. Phosphoglycerate kinase (EC 2.7.2.3), encoded by WP_004073759.1.
- NAD+ + Dihydrolipolprotein -> H+ + NADH + Lipoylprotein in the cytosol. Glycine-cleavage complex (EC 1.8.1.4), encoded by WP_004070672.1 or (WP_004070672.1 and WP_004073490.1 and WP_004073492.1 and WP_004073494.1).
- ATP + D-Glucose -> ADP + D-Glucose 6-phosphate + H+ in the cytosol. Hexokinase (D-glucose:ATP) (EC 2.7.1.2), encoded by WP_004070618.1.
- GTP + Oxaloacetate -> CO2 + GDP + Phosphoenolpyruvate in the cytosol. PEPCK re (EC 4.1.1.32), encoded by WP_004073369.1.
- ATP + D-Fructose 6-phosphate -> ADP + D-Fructose 1,6-bisphosphate + H+ in the cytosol. Phosphofructokinase (EC 2.7.1.11), encoded by WP_004075227.1.
- D-Fructose 6-phosphate + Diphosphate -> D-Fructose 1,6-bisphosphate + H+ + Phosphate in the cytosol. Phosphofructokinase (ppi-dependent (EC 2.7.1.90), encoded by WP_004071973.1.
- D-Glycerate 2-phosphate <-> 3-Phospho-D-glycerate in the cytosol. Phosphoglycerate mutase (EC 5.4.2.12), encoded by WP_004074026.1 or WP_004074457.1.
- Glycogen -> Branching glycogen in the cytosol. 1,4-alpha-glucan branching enzyme (glycogen -> bglycogen) (EC 2.4.1.18), no gene assigned.
- Branching glycogen + Phosphate -> D-Glucose 1-phosphate in the cytosol. Glycogen phosphorylase (EC 2.4.1.1), encoded by WP_004071683.1 or WP_004072320.1.
- ATP + D-Glucose 1-phosphate + H+ -> ADPglucose + Diphosphate in the cytosol. Glucose-1-phosphate adenylyltransferase (EC 2.7.7.27), encoded by WP_004072370.1.
- ADPglucose -> ADP + Glycogen + H+ in the cytosol. Glycogen synthase (ADPGlc) (EC 2.4.1.21), encoded by WP_004070444.1 or WP_004071686.1 or WP_004072307.1 or WP_004072884.1.
- Glycogen + Phosphate -> D-Glucose 1-phosphate in the cytosol. Glycogen phosphorylase, encoded by WP_004071683.1 or WP_004071688.1 or WP_004072320.1 or WP_052314748.1.

Genes: WP_004074478.1, WP_004071145.1, WP_004073722.1, WP_004073937.1, WP_004070430.1, WP_004071988.1, WP_004072318.1, WP_004070672.1, WP_004073490.1, WP_004073492.1, WP_004073494.1, WP_004071683.1, WP_004071688.1, WP_004072320.1, WP_052314748.1, WP_004070444.1, WP_004071686.1, WP_004072307.1, WP_004072884.1, WP_004072370.1, WP_004070618.1, WP_004073369.1, WP_004075227.1, WP_004071973.1, WP_004073759.1, WP_004074026.1, WP_004074457.1, WP_004070433.1, WP_004071139.1, WP_004072592.1, WP_004073464.1, WP_004071986.1

Subsystem: Glycolysis / Gluconeogenesis